One subsystem of Chlorella_variabilis_iAJ526 (ankueken/Upstream_Algorithm), a genome-scale metabolic model of Chlorella variabilis: 5 reactions and 6 genes.

1. F0F1_ATP synthase Complex V
   ADP [mitochondria] + 3 H+ [cytosol] + Phosphate [mitochondria] → ATP [mitochondria] + 2 H+ [mitochondria] + H2O [mitochondria]
   Genes: atpB or ChprCp049

2. Pyrophosphate phosphohydrolase, EC 3.6.1.1
   H2O + PPi → 2 Phosphate  (chloroplast)
   Genes: (CHLNCDRAFT_32962) or (CHLNCDRAFT_56094)

3. Pyrophosphate phosphohydrolase, EC 3.6.1.1
   H2O + PPi → 2 Phosphate  (mitochondria)
   Genes: (CHLNCDRAFT_32962) or (CHLNCDRAFT_56094)

4. NADH dehydrogenase ubiquinone_8
   NADH + H+ + Ubiquinone 8 → NAD + Ubiquinol 8  (mitochondria)
   Genes: CHLNCDRAFT_20716

5. ubiquinone oxidoreductase
   FADH2 + Ubiquinone 8 → FAD + Ubiquinol 8  (mitochondria)
   Genes: CHLNCDRAFT_24204

Genes: atpB, ChprCp049, CHLNCDRAFT_32962, CHLNCDRAFT_56094, CHLNCDRAFT_20716, CHLNCDRAFT_24204

Subsystem: Oxidative Phosphorylation